Carbapenem biosynthesis - Solidesulfovibrio carbinolicus
KEGG pathway dcb00332
Organism: Solidesulfovibrio carbinolicus (Prokaryotes > Bacteria > Thermodesulfobacteriota > Solidesulfovibrio)
Projected from a reference pathway through KEGG orthologs, so not all of it need apply to this organism.
Class: Metabolism > Biosynthesis of other secondary metabolites

Reactions
* L-Glutamate => L-Glutamyl 5-phosphate. ATP + L-Glutamate <=> ADP + L-Glutamyl 5-phosphate (R00239, EC 2.7.2.11). Catalysed by glutamate 5-kinase: proB (C3Y92_01050).
* L-Glutamyl 5-phosphate => L-Glutamate 5-semialdehyde. L-Glutamate 5-semialdehyde + Orthophosphate + NADP+ <=> L-Glutamyl 5-phosphate + NADPH + H+ (R03313, EC 1.2.1.41). Catalysed by glutamate-5-semialdehyde dehydrogenase: C3Y92_10855.
